EMBL GEMs Fibrobacter succinogenes subsp succinogenes S85: Cysteine Metabolism
Organism: Fibrobacter succinogenes subsp succinogenes S85
13 reactions and 19 genes.
The model file names no subsystems; reactions are grouped by the subsystem or pathway that their identifiers have in BiGG, VMH, KEGG or MetaCyc, so a group may be only a fragment of its pathway.

reaction | equation | compartment | EC | gene rule | PMID
Alanyl aminopeptidase (cys-gly) | Cys-Gly + H2O => L-Cysteine + Glycine | cytosol | 3.4.13.18 | WP_012820288.1 or WP_014545087.1 | -
Cysteine synthase  Thiosulfate | O-Acetyl-L-serine + Reduced thioredoxin + Thiosulfate <=> Acetate + L-Cysteine + H+ + Sulfite + Oxidized thioredoxin | cytosol | 2.5.1.47, 2.5.1.49, 4.2.99.8 | WP_012820336.1 | -
Cysteine Desulfhydrase | L-Cysteine + H2O => Hydrogen sulfide + Ammonium + Pyruvate | cytosol | 4.4.1.8 | WP_014545814.1 or WP_014547249.1 | -
Cysteine synthase | O-Acetyl-L-serine + Hydrogen sulfide => Acetate + L-Cysteine + H+ | cytosol | 2.5.1.65 | WP_012820006.1 or WP_012820336.1 or WP_014545807.1 or WP_014545815.1 or WP_014545826.1 or WP_014545830.1 | -
Cysteine desulfurase | L-Cysteine => L-Alanine + Sulfur | cytosol | - | WP_012820288.1 | -
Cysteine synthase | O-Acetyl-L-serine + Hydrogen sulfide => Acetate + L-Cysteine | cytosol | 2.5.1.47, 2.5.1.65 | WP_012820336.1 | -
Sulfate adenyltransferase | ATP + GTP + H2O + Sulfate => Adenosine 5'-phosphosulfate + GDP + Phosphate + Diphosphate | cytosol | 2.7.7.4 | WP_014545994.1 or (WP_012819990.1 and WP_012819991.1) | -
Adenylyl-sulfate kinase | Adenosine 5'-phosphosulfate + ATP => ADP + H+ + 3'-Phosphoadenylyl sulfate | cytosol | 2.7.1.25 | WP_015731882.1 | -
Phosphoadenylyl-sulfate reductase (thioredoxin) | 3'-Phosphoadenylyl sulfate + Reduced thioredoxin => 2 H+ + Adenosine 3',5'-bisphosphate + Sulfite + Oxidized thioredoxin | cytosol | 1.8.4.8 | WP_014546338.1 or WP_014546915.1 | -
3',5'-bisphosphate nucleotidase | H2O + Adenosine 3',5'-bisphosphate => AMP + Phosphate | cytosol | 3.1.3.7 | WP_012820206.1 | -
Serine O-acetyltransferase | Acetyl-CoA + L-Serine <=> O-Acetyl-L-serine + CoA | cytosol | 2.3.1.30 | WP_012820017.1 or WP_012820264.1 | -
O-acetyl-L-serine sulfhydrylase | O-Acetyl-L-serine + Thiosulfate => Acetate + S-Sulfo-L-cysteine | cytosol | 2.5.1.47 | WP_012820336.1 or WP_014545826.1 or WP_014545830.1 | -
S-sulfo-L-cysteine sulfite lyase | 2 Reduced glutathione + S-Sulfo-L-cysteine => L-Cysteine + Oxidized glutathione + H+ + Sulfite | cytosol | - | - | -

Genes: WP_015731882.1, WP_012820336.1, WP_012820288.1, WP_014545087.1, WP_012820206.1, WP_014545814.1, WP_014547249.1, WP_012820006.1, WP_014545807.1, WP_014545815.1, WP_014545826.1, WP_014545830.1, WP_014546338.1, WP_014546915.1, WP_014545994.1, WP_012819990.1, WP_012819991.1, WP_012820017.1, WP_012820264.1